A KEGG organism pathway
Organism: Halopseudomonas pelagia (Prokaryotes > Bacteria > other Gammaproteobacteria > Halopseudomonas)
Projected from a reference pathway through KEGG orthologs, so not all of it need apply to this organism.

[Reactions]
  L-Glutamate => L-Glutamyl 5-phosphate. ATP + L-Glutamate <=> ADP + L-Glutamyl 5-phosphate (R00239, EC 2.7.2.11). Catalysed by glutamate 5-kinase: EAO82_18015.
  L-Glutamyl 5-phosphate => L-Glutamate 5-semialdehyde. L-Glutamate 5-semialdehyde + Orthophosphate + NADP+ <=> L-Glutamyl 5-phosphate + NADPH + H+ (R03313, EC 1.2.1.41). Catalysed by glutamate-5-semialdehyde dehydrogenase: EAO82_17245.

Name of this pathway: Carbapenem biosynthesis - Halopseudomonas pelagia
KEGG pathway hpeg00332
Class: Metabolism > Biosynthesis of other secondary metabolites
